Lysine biosynthesis in Halomonas gudaonensis CGMCC 1 6133
Subsystem of EMBL GEMs Halomonas gudaonensis CGMCC 1 6133, a genome-scale metabolic model of Halomonas gudaonensis CGMCC 1 6133. It holds 3 reactions and 2 genes.
The model file names no subsystems; reactions are grouped by the subsystem or pathway that their identifiers have in BiGG, VMH, KEGG or MetaCyc, so a group may be only a fragment of its pathway.

- Acetyl-CoA + H2O + 2,3,4,5-Tetrahydrodipicolinate => Coenzyme A + N-Acetyl-L-2-amino-6-oxopimelate in the cytosol. L-2,3,4,5-tetrahydrodipicolinate N2-acetyltransferase (EC 2.3.1.89), encoded by WP_089683455.1.
- L-Glutamate + N-Acetyl-L-2-amino-6-oxopimelate <=> 2-Oxoglutarate + N6-Acetyl-LL-2,6-diaminoheptanedioate in the cytosol. E N-acetyl-L,L-diaminopimelate aminotransferase (EC 2.6.1.-), encoded by WP_089683676.1.
- H2O + N6-Acetyl-LL-2,6-diaminoheptanedioate <=> LL-2,6-Diaminoheptanedioate + Acetate in the cytosol. N-acetyl-L,L-diaminopimelate deacetylase (EC 3.5.1.47), no gene assigned.

Genes: WP_089683676.1, WP_089683455.1